Organism: Pseudochrobactrum algeriensis, genome GCF_018436245.1 (Alphaproteobacteria); 11 of 11 orthologous groups of one pathway present.

- MurA, UDP-N-acetylglucosamine enolpyruvyl transferase (COG0766; EC 2.5.1.7): KHQ09_RS00780 (WP_022709169.1, 429 aa)
  phosphoenolpyruvate + UDP-N-acetyl-alpha-D-glucosamine = UDP-N-acetyl-3-O-(1-carboxyvinyl)-alpha-D-glucosamine + phosphate
- MurB, UDP-N-acetylmuramate dehydrogenase (COG0812; 1.3.1.98): KHQ09_RS12105 (WP_213598465.1, 321 aa)
  UDP-N-acetyl-alpha-D-muramate + NADP(+) = UDP-N-acetyl-3-O-(1-carboxyvinyl)-alpha-D-glucosamine + NADPH + H(+)
- MurC, UDP-N-acetylmuramate-alanine ligase (COG0773; EC 6.3.2.8): KHQ09_RS12110 (WP_151159847.1, 468 aa)
  UDP-N-acetyl-alpha-D-muramate + L-alanine + ATP = UDP-N-acetyl-alpha-D-muramoyl-L-alanine + ADP + phosphate + H(+)
- MurD, UDP-N-acetylmuramoylalanine-D-glutamate ligase (COG0771; EC 6.3.2.9): KHQ09_RS12125 (WP_213598467.1, 469 aa)
  UDP-N-acetyl-alpha-D-muramoyl-L-alanine + D-glutamate + ATP = UDP-N-acetyl-alpha-D-muramoyl-L-alanyl-D-glutamate + ADP + phosphate + H(+)
- MurE, UDP-N-acetylmuramyl tripeptide synthase (COG0769; EC 6.3.2.13): KHQ09_RS12140 (WP_213598469.1, 484 aa)
  UDP-N-acetyl-alpha-D-muramoyl-L-alanyl-D-glutamate + meso-2,6-diaminopimelate + ATP = UDP-N-acetyl-alpha-D-muramoyl-L-alanyl-gamma-D-glutamyl-meso-2,6-diaminopimelate + ADP + phosphate + H(+)
- MurF, UDP-N-acetylmuramyl pentapeptide synthase (COG0770; EC 6.3.2.10): KHQ09_RS12135 (WP_075656123.1, 479 aa)
  UDP-N-acetyl-alpha-D-muramoyl-L-alanyl-gamma-D-glutamyl-L-lysine + D-alanyl-D-alanine + ATP = UDP-N-acetyl-alpha-D-muramoyl-L-alanyl-gamma-D-glutamyl-L-lysyl-D-alanyl-D-alanine + ADP + phosphate + H(+)
- Rfe, UDP-N-acetylmuramyl pentapeptide phosphotransferase/UDP-N-acetylglucosamine-1-phosphate transferase (COG0472; EC 2.7.8.13): KHQ09_RS06070 (WP_238481572.1, 259 aa), KHQ09_RS12130 (WP_022711362.1, 360 aa)
  UDP-N-acetyl-alpha-D-muramoyl-L-alanyl-gamma-D-glutamyl-L-lysyl-D-alanyl-D-alanine + di-trans,octa-cis-undecaprenyl phosphate = Mur2Ac(oyl-L-Ala-gamma-D-Glu-L-Lys-D-Ala-D-Ala)-di-trans,octa-cis-undecaprenyl diphosphate + UMP
- MurG, UDP-N-acetylglucosamine:LPS N-acetylglucosamine transferase (COG0707; EC 2.4.1.227): KHQ09_RS12115 (WP_213599975.1, 375 aa)
  Mur2Ac(oyl-L-Ala-gamma-D-Glu-L-Lys-D-Ala-D-Ala)-di-trans,octa-cis-undecaprenyl diphosphate + UDP-N-acetyl-alpha-D-glucosamine = beta-D-GlcNAc-(1->4)-Mur2Ac(oyl-L-Ala-gamma-D-Glu-L-Lys-D-Ala-D-Ala)-di-trans,octa-cis-undecaprenyl diphosphate + UDP + H(+)
- MurI, Glutamate racemase (COG0796; EC 5.1.1.3): KHQ09_RS08825 (WP_213597740.1, 275 aa), KHQ09_RS15205 (WP_151160251.1, 261 aa)
  L-glutamate = D-glutamate
- DdlA, D-alanine-D-alanine ligase (COG1181; EC 6.3.2.4): KHQ09_RS09480 (WP_213597902.1, 355 aa), KHQ09_RS12100 (WP_213598463.1, 308 aa)
  2 D-alanine + ATP = D-alanyl-D-alanine + ADP + phosphate + H(+)
- Alr, Alanine racemase (COG0787; EC 5.1.1.1): KHQ09_RS13055 (WP_213598651.1, 390 aa)
  L-alanine = D-alanine

Pathway or system: Mureine biosynthesis.
